Glutathione metabolism - Woronichinia naegeliana
KEGG pathway wna00480
Organism: Woronichinia naegeliana (Prokaryotes > Bacteria > Cyanobacteriota > Woronichinia)
Projected from a reference pathway through KEGG orthologs, so not all of it need apply to this organism.
Only part of this genome's gene assignments is listed here.
Class: Metabolism > Metabolism of other amino acids

## Reactions
  gamma-L-Glutamyl-L-cysteine => Glutathione. ATP + gamma-L-Glutamyl-L-cysteine + Glycine <=> ADP + Orthophosphate + Glutathione (R00497, EC 6.3.2.3). Catalysed by glutathione synthase: gshB (KA717_21260).
  5-Oxoproline => L-Glutamate. ATP + 5-Oxoproline + 2 H2O <=> ADP + Orthophosphate + L-Glutamate (R00251, EC 3.5.2.9). Catalysed by 5-oxoprolinase (ATP-hydrolysing): KA717_22735.
  NADPH + Glutathione disulfide => NADP+ + Glutathione. 2 Glutathione + NADP+ <=> Glutathione disulfide + NADPH + H+ (R00115, EC 1.8.1.7). Catalysed by glutathione reductase (NADPH): gorA (KA717_20175).
  Cys-Gly => Glycine + L-Cysteine. Cys-Gly + H2O <=> L-Cysteine + Glycine (R00899, EC 3.4.11.1, 3.4.11.2). Catalysed by leucyl aminopeptidase: KA717_20635; aminopeptidase N: KA717_30060.
  RX + Glutathione => R-S-Glutathione. RX + Glutathione <=> Halide + R-S-Glutathione (R03522, EC 2.5.1.18). Catalysed by glutathione S-transferase: KA717_02565, KA717_04365, KA717_14915, KA717_38390, KA717_39615.
  R-S-Cysteinylglycine => S-Substituted L-cysteine + Glycine. R-S-Cysteinylglycine + H2O <=> S-Substituted L-cysteine + Glycine (R04951, EC 3.4.11.1, 3.4.11.2). Catalysed by leucyl aminopeptidase: KA717_20635; aminopeptidase N: KA717_30060.
  NADP+ => NADPH. Isocitrate + NADP+ <=> 2-Oxoglutarate + CO2 + NADPH + H+ (R00267, EC 1.1.1.42). Catalysed by isocitrate dehydrogenase: KA717_13050.
  NADP+ => NADPH. 6-Phospho-D-gluconate + NADP+ <=> D-Ribulose 5-phosphate + CO2 + NADPH + H+ (R01528, EC 1.1.1.44). Catalysed by 6-phosphogluconate dehydrogenase: gnd (KA717_31805).
  NADP+ => NADPH. beta-D-Glucose 6-phosphate + NADP+ <=> D-Glucono-1,5-lactone 6-phosphate + NADPH + H+ (R02736, EC 1.1.1.363, 1.1.1.49). Catalysed by glucose-6-phosphate 1-dehydrogenase: zwf (KA717_14490).
